Fluorobenzoate degradation - Kluyvera intermedia
KEGG pathway kie00364
Organism: Kluyvera intermedia (Prokaryotes > Bacteria > Enterobacteria > Kluyvera)
Derived from the reference map by orthology, which does not show that the pathway is active here.
Class: Metabolism > Xenobiotics biodegradation and metabolism

## Reactions
  3-Fluorocatechol => 2-Fluoro-cis,cis-muconate. 3-Fluorocatechol + Oxygen <=> 2-Fluoro-cis,cis-muconate (R08114, EC 1.13.11.1). Catalysed by catechol 1,2-dioxygenase: catA (NCTC12125_01051).
  5-Fluoromuconolactone => 2-Maleylacetate. 5-Fluoromuconolactone + H2O <=> 2-Maleylacetate + Hydrofluoric acid (R08120, EC 3.1.1.45). Catalysed by carboxymethylenebutenolidase: clcD (NCTC12125_03566).
  4-Fluorocatechol => 3-Fluoro-cis,cis-muconate. 4-Fluorocatechol + Oxygen <=> 3-Fluoro-cis,cis-muconate (R08115, EC 1.13.11.1). Catalysed by catechol 1,2-dioxygenase: catA.
  3-Fluoro-cis,cis-muconate <=> 4-Fluoromuconolactone (R08116, EC 5.5.1.1). Catalysed by muconate cycloisomerase: catB_2 (NCTC12125_01049).
  4-Fluoromuconolactone => 2-Maleylacetate. 4-Fluoromuconolactone + H2O <=> 2-Maleylacetate + Hydrofluoric acid (R08121, EC 3.1.1.45). Catalysed by carboxymethylenebutenolidase: clcD.
